IMP biosynthesis via de novo pathway in Hanamia caeni

Class: Purine metabolism. Proteins placed by automatic annotation (unreviewed entries).

Sub-pathway: IMP from 5-formamido-1-(5-phospho-D-ribosyl)imidazole-4-carboxamide
Step 1 of 1: IMP cyclohydrolase (EC 3.5.4.10); phosphoribosylaminoimidazolecarboxamide formyltransferase (EC 2.1.2.3). Genes: purH (EFY79_05140, A0A3M9NML9)
  IMP + H2O = 5-formamido-1-(5-phospho-D-ribosyl)imidazole-4-carboxamide [RHEA:18445]
  (6R)-10-formyltetrahydrofolate + 5-amino-1-(5-phospho-beta-D-ribosyl)imidazole-4-carboxamide = 5-formamido-1-(5-phospho-D-ribosyl)imidazole-4-carboxamide + (6S)-5,6,7,8-tetrahydrofolate [RHEA:22192]

Sub-pathway: N(1)-(5-phospho-D-ribosyl)glycinamide from 5-phospho-alpha-D-ribose 1-diphosphate
Step 2 of 2: phosphoribosylamine--glycine ligase (EC 6.3.4.13). Genes: purD (EFY79_05010, A0A3M9NPQ8)
  5-phospho-beta-D-ribosylamine + glycine + ATP = N(1)-(5-phospho-beta-D-ribosyl)glycinamide + ADP + phosphate + H(+) [RHEA:17453]

Sub-pathway: N(2)-formyl-N(1)-(5-phospho-D-ribosyl)glycinamide from N(1)-(5-phospho-D-ribosyl)glycinamide (10-formyl THF route)
Step 1 of 1: phosphoribosylglycinamide formyltransferase 1 (EC 2.1.2.2). Genes: purN (EFY79_19225, A0A3M9N6F8)
  N(1)-(5-phospho-beta-D-ribosyl)glycinamide + (6R)-10-formyltetrahydrofolate = N(2)-formyl-N(1)-(5-phospho-beta-D-ribosyl)glycinamide + (6S)-5,6,7,8-tetrahydrofolate + H(+) [RHEA:15053]

Sub-pathway: 5-amino-1-(5-phospho-D-ribosyl)imidazole from N(2)-formyl-N(1)-(5-phospho-D-ribosyl)glycinamide
Step 1 of 2: phosphoribosylformylglycinamidine synthase (EC 6.3.5.3). Genes: purS (EFY79_16530, A0A3M9N910), purL (EFY79_09715, A0A3M9NFP1)
  N(2)-formyl-N(1)-(5-phospho-beta-D-ribosyl)glycinamide + L-glutamine + ATP + H2O = 2-formamido-N(1)-(5-O-phospho-beta-D-ribosyl)acetamidine + L-glutamate + ADP + phosphate + H(+) [RHEA:17129]
Step 1 of 2: phosphoribosylformylglycinamidine synthase (EC 6.3.5.3); glutaminase (EC 3.5.1.2). Genes: purQ (EFY79_07755, A0A3M9NHL9)
  N(2)-formyl-N(1)-(5-phospho-beta-D-ribosyl)glycinamide + L-glutamine + ATP + H2O = 2-formamido-N(1)-(5-O-phospho-beta-D-ribosyl)acetamidine + L-glutamate + ADP + phosphate + H(+) [RHEA:17129]
  L-glutamine + H2O = L-glutamate + NH4(+) [RHEA:15889]
Step 2 of 2: phosphoribosylformylglycinamidine cyclo-ligase (EC 6.3.3.1). Genes: EFY79_09780 (A0A3M9NI23)
  2-formamido-N(1)-(5-O-phospho-beta-D-ribosyl)acetamidine + ATP = 5-amino-1-(5-phospho-beta-D-ribosyl)imidazole + ADP + phosphate + H(+) [RHEA:23032]

Sub-pathway: 5-amino-1-(5-phospho-D-ribosyl)imidazole-4-carboxylate from 5-amino-1-(5-phospho-D-ribosyl)imidazole (N5-CAIR route)
Step 1 of 2: 5-(carboxyamino)imidazole ribonucleotide synthase (EC 6.3.4.18). Genes: purK (EFY79_19505, A0A3M9N6F3)
  5-amino-1-(5-phospho-beta-D-ribosyl)imidazole + hydrogencarbonate + ATP = 5-carboxyamino-1-(5-phospho-D-ribosyl)imidazole + ADP + phosphate + 2 H(+) [RHEA:19317]
Step 2 of 2: 5-(carboxyamino)imidazole ribonucleotide mutase (EC 5.4.99.18). Genes: purE (EFY79_19525, A0A3M9N7Z9)
  5-carboxyamino-1-(5-phospho-D-ribosyl)imidazole + H(+) = 5-amino-1-(5-phospho-D-ribosyl)imidazole-4-carboxylate [RHEA:13193]

Sub-pathway: 5-amino-1-(5-phospho-D-ribosyl)imidazole-4-carboxamide from 5-amino-1-(5-phospho-D-ribosyl)imidazole-4-carboxylate
Step 1 of 2: phosphoribosylaminoimidazolesuccinocarboxamide synthase (EC 6.3.2.6). Genes: purC (EFY79_09625, A0A3M9NHZ1)
  5-amino-1-(5-phospho-D-ribosyl)imidazole-4-carboxylate + L-aspartate + ATP = (2S)-2-[5-amino-1-(5-phospho-beta-D-ribosyl)imidazole-4-carboxamido]succinate + ADP + phosphate + 2 H(+) [RHEA:22628]
Step 2 of 2: adenylosuccinate lyase (EC 4.3.2.2). Genes: EFY79_02800 (A0A3M9NSQ2)
  N(6)-(1,2-dicarboxyethyl)-AMP = fumarate + AMP [RHEA:16853]
  (2S)-2-[5-amino-1-(5-phospho-beta-D-ribosyl)imidazole-4-carboxamido]succinate = 5-amino-1-(5-phospho-beta-D-ribosyl)imidazole-4-carboxamide + fumarate [RHEA:23920]

Sub-pathway: formate from 10-formyl-5,6,7,8-tetrahydrofolate
Step 1 of 1: formyltetrahydrofolate deformylase (EC 3.5.1.10). Genes: purU (EFY79_17935, A0A3M9N7V4)
  (6R)-10-formyltetrahydrofolate + H2O = (6S)-5,6,7,8-tetrahydrofolate + formate + H(+) [RHEA:19833]
